MapMan bin: Solute transport > carrier-mediated transport > MFS superfamily > nitrate transporter (NRT2)
Species: Miscanthus sinensis
Database: MapMan bin assignment (PLAZA 5.0)
Identifier: 24.2.2.10
Parent bin: Solute transport > carrier-mediated transport > MFS superfamily

Genes assigned to this bin (8):
- Misin07G010500
- Misin08G007300
- Misin06G246800
- Misin05G168300
- Misin07G010200
- Misin08G007200
- Misin05G242700
- Misin07G010400
